Organism: Oryza sativa Japonica Group
Source: MapMan bin assignment (MapMan store resource 541)

Genes assigned to this bin (1):
- LOC4333604 (chlorophyll(ide) b reductase NOL, chloroplastic-like)

MapMan bin: Coenzyme metabolism > chlorophyll metabolism > chlorophyll catabolism > chlorophyll b reductase complex > component NOL
Identifier: 7.13.2.4.2
Parent bin: Coenzyme metabolism > chlorophyll metabolism > chlorophyll catabolism > chlorophyll b reductase complex
